Organism: Acidovorax delafieldii 2AN. Proteins placed by automatic annotation (unreviewed entries).

Sub-pathway: L-threonine from L-aspartate
Step 1 of 5: aspartate kinase (EC 2.7.2.4). Genes: AcdelDRAFT_1415 (C5T3D5)
  L-aspartate + ATP = 4-phospho-L-aspartate + ADP [RHEA:23776]
Step 2 of 5: aspartate-semialdehyde dehydrogenase (EC 1.2.1.11). Genes: asd (AcdelDRAFT_1916, C5T4T6)
  L-aspartate 4-semialdehyde + phosphate + NADP(+) = 4-phospho-L-aspartate + NADPH + H(+) [RHEA:24284]
Step 4 of 5: homoserine kinase (EC 2.7.1.39). Genes: thrB (AcdelDRAFT_0996, C5T266)
  L-homoserine + ATP = O-phospho-L-homoserine + ADP + H(+) [RHEA:13985]

Not placed at a step:
Other members. Genes: AcdelDRAFT_2728 (C5T748), AcdelDRAFT_4830 (C5TD49)

Pathway: L-threonine biosynthesis (amino-acid biosynthesis) in Acidovorax delafieldii 2AN.
